Organism: Aspergillus aculeatus ATCC 16872. Proteins placed by automatic annotation (unreviewed entries).

Sub-pathway: acetoacetyl-CoA from succinyl-CoA
Step 1 of 1: 3-oxoacid CoA-transferase (EC 2.8.3.5). Genes: ASPACDRAFT_80082 (A0A1L9WP94), ASPACDRAFT_30609 (A0A1L9WRQ7), ASPACDRAFT_75859 (A0A1L9X335)
  a 3-oxo acid + succinyl-CoA = a 3-oxoacyl-CoA + succinate [RHEA:24564]

Pathway: succinyl-CoA degradation (ketone metabolism) in Aspergillus aculeatus ATCC 16872.
